Glutathione metabolism in Aspergillus fumigatus
Subsystem of Afu_draft (panAsp-GEM), a genome-scale metabolic model of Aspergillus fumigatus. It holds 14 reactions and 22 genes.
The model file names no subsystems; reactions are grouped by the subsystem or pathway that their identifiers have in BiGG, VMH, KEGG or MetaCyc, so a group may be only a fragment of its pathway.

reaction | equation | compartment | EC | gene rule | PMID
R862: glutathione:L-amino-acid 5-glutamyltransferase | glutathione + L-2-Amino acid ⇌ (5-L-Glutamyl)-L-amino acid + Cys-Gly | cytoplasm | 2.3.2.2 | cluster_4064 or cluster_5903 | -
R884: L-cysteinylglycine dipeptidase | H2O + Cys-Gly → glycine + L-cysteine | cytoplasm | 3.4.11.1, 3.4.11.2, 3.4.11.23, 3.4.13.- | cluster_2735 | -
R868: leucyl aminopeptidase | H2O + R-S-alanylglycine ⇌ glycine + R-S-Cysteine | cytoplasm | 3.4.11.1, 3.4.11.2, 3.4.11.23, 3.4.13.- | cluster_2735 | -
R863: RX:glutathione R-transferase | glutathione + RX ⇌ HX + R-S-Glutathione | cytoplasm | 2.5.1.18 | cluster_12116 or cluster_12927 or cluster_14207 or cluster_14388 or cluster_1858 or cluster_3241 | -
R866: (5-glutamyl)-peptide:amino-acid 5-glutamyltransferase | H2O + R-S-Glutathione ⇌ L-glutamate + R-S-alanylglycine | cytoplasm | 2.3.2.2 | cluster_4064 or cluster_5903 | -
R869: 2'-deoxyribonucleoside-diphosphate:trypanothione-disulfide 2'-oxidoreductase | H2O + trypanothione disulfide + 2'-Deoxyribonucleoside diphosphate ⇌ trypanothione + Ribonucleoside diphosphate | nucleus | 1.17.4.1 | cluster_2032 or cluster_8981 | -
R870: 2'-deoxyribonucleoside-diphosphate:trypanothione-disulfide 2'-oxidoreductase | H2O + trypanothione disulfide + 2'-Deoxyribonucleoside diphosphate ⇌ trypanothione + Ribonucleoside diphosphate | cytoplasm | 1.17.4.1 | cluster_2032 or cluster_8981 | -
R871: 2'-deoxyribonucleoside-diphosphate:trypanothione-disulfide 2'-oxidoreductase | H2O + trypanothione disulfide + 2'-Deoxyribonucleoside diphosphate ⇌ trypanothione + Ribonucleoside diphosphate | mitochondrion | 1.17.4.1 | cluster_2032 or cluster_8981 | -
R880: glutathione:hydrogen-peroxide oxidoreductase | H2O2 + 2 glutathione → 2 H2O + glutathione disulfide | nucleus | 1.11.1.9 | cluster_3241 | -
R881: glutathione:hydrogen-peroxide oxidoreductase | 2 glutathione + H2O2 → 2 H2O + glutathione disulfide | cytoplasm | 1.11.1.9 | cluster_12116 or cluster_12927 or cluster_13873 or cluster_13994 or cluster_14207 or cluster_14388 or cluster_14482 or cluster_17746 or cluster_1858 or cluster_3637 | -
R885: 5-oxo-L-proline amidohydrolase (ATP-hydrolysing) | 2 H2O + ATP + 5-oxo-L-proline → ADP + phosphate + L-glutamate | cytoplasm | 3.5.2.9 | cluster_217 | -
R861: glutathione:NAD+ oxidoreductase | NADH + glutathione disulfide → NAD(+) + 2 glutathione | mitochondrion | 1.8.1.7 | cluster_5175 | -
R864: RX:glutathione R-transferase | glutathione + RX ⇌ HX + R-S-Glutathione | mitochondrion | 2.5.1.18 | cluster_13080 or cluster_13315 or cluster_13873 or cluster_13994 or cluster_14482 or cluster_3637 | -
R882: glutathione:hydrogen-peroxide oxidoreductase | 2 glutathione + H2O2 → 2 H2O + glutathione disulfide | mitochondrion | 1.11.1.9 | cluster_12860 or cluster_13080 or cluster_13315 or cluster_16598 | -